A KEGG organism pathway
Organism: Chryseobacterium gleum (Prokaryotes > Bacteria > Bacteroidota > Chryseobacterium)
Projected from a reference pathway through KEGG orthologs, so not all of it need apply to this organism.

## Reactions
* (S)-3-Hydroxyhexadecanoyl-CoA <=> 3-Oxopalmitoyl-CoA. (S)-3-Hydroxyhexadecanoyl-CoA + NAD+ <=> 3-Oxopalmitoyl-CoA + NADH + H+ (R04737, EC 1.1.1.35). Catalysed by 3-hydroxyacyl-CoA dehydrogenase: fadB2 (NCTC11432_02002); 3-hydroxyacyl-CoA dehydrogenase: NCTC11432_00428.
* 3-Oxopalmitoyl-CoA <=> Tetradecanoyl-CoA + Acetyl-CoA. Tetradecanoyl-CoA + Acetyl-CoA <=> CoA + 3-Oxopalmitoyl-CoA (R03991, EC 2.3.1.16). Catalysed by acetyl-CoA acyltransferase: fadA (NCTC11432_00427).
* (S)-3-Hydroxytetradecanoyl-CoA <=> 3-Oxotetradecanoyl-CoA. (S)-3-Hydroxytetradecanoyl-CoA + NAD+ <=> 3-Oxotetradecanoyl-CoA + NADH (R04739, EC 1.1.1.35). Catalysed by 3-hydroxyacyl-CoA dehydrogenase: fadB2; 3-hydroxyacyl-CoA dehydrogenase: NCTC11432_00428.
* 3-Oxotetradecanoyl-CoA <=> Lauroyl-CoA + Acetyl-CoA. Lauroyl-CoA + Acetyl-CoA <=> CoA + 3-Oxotetradecanoyl-CoA (R03858, EC 2.3.1.16). Catalysed by acetyl-CoA acyltransferase: fadA.
* (S)-3-Hydroxydodecanoyl-CoA <=> 3-Oxododecanoyl-CoA. (S)-3-Hydroxydodecanoyl-CoA + NAD+ <=> 3-Oxododecanoyl-CoA + NADH + H+ (R04741, EC 1.1.1.35). Catalysed by 3-hydroxyacyl-CoA dehydrogenase: fadB2; 3-hydroxyacyl-CoA dehydrogenase: NCTC11432_00428.
* 3-Oxododecanoyl-CoA <=> Decanoyl-CoA + Acetyl-CoA. Decanoyl-CoA + Acetyl-CoA <=> CoA + 3-Oxododecanoyl-CoA (R04742, EC 2.3.1.16). Catalysed by acetyl-CoA acyltransferase: fadA.
* (S)-Hydroxydecanoyl-CoA <=> 3-Oxodecanoyl-CoA. (S)-Hydroxydecanoyl-CoA + NAD+ <=> 3-Oxodecanoyl-CoA + NADH + H+ (R04743, EC 1.1.1.35). Catalysed by 3-hydroxyacyl-CoA dehydrogenase: fadB2; 3-hydroxyacyl-CoA dehydrogenase: NCTC11432_00428.
* 3-Oxodecanoyl-CoA <=> Octanoyl-CoA + Acetyl-CoA. Octanoyl-CoA + Acetyl-CoA <=> CoA + 3-Oxodecanoyl-CoA (R03778, EC 2.3.1.16). Catalysed by acetyl-CoA acyltransferase: fadA.
* (S)-3-Hydroxyoctanoyl-CoA <=> 3-Oxooctanoyl-CoA. (S)-3-Hydroxyoctanoyl-CoA + NAD+ <=> 3-Oxooctanoyl-CoA + NADH + H+ (R04745, EC 1.1.1.35). Catalysed by 3-hydroxyacyl-CoA dehydrogenase: fadB2; 3-hydroxyacyl-CoA dehydrogenase: NCTC11432_00428.
* 3-Oxooctanoyl-CoA <=> Hexanoyl-CoA + Acetyl-CoA. Hexanoyl-CoA + Acetyl-CoA <=> CoA + 3-Oxooctanoyl-CoA (R04747, EC 2.3.1.16). Catalysed by acetyl-CoA acyltransferase: fadA.
* (S)-Hydroxyhexanoyl-CoA <=> 3-Oxohexanoyl-CoA. (S)-Hydroxyhexanoyl-CoA + NAD+ <=> 3-Oxohexanoyl-CoA + NADH + H+ (R04748, EC 1.1.1.35). Catalysed by 3-hydroxyacyl-CoA dehydrogenase: fadB2; 3-hydroxyacyl-CoA dehydrogenase: NCTC11432_00428.
* 3-Oxohexanoyl-CoA <=> Butanoyl-CoA + Acetyl-CoA. Acetyl-CoA + Butanoyl-CoA <=> CoA + 3-Oxohexanoyl-CoA (R01177, EC 2.3.1.16, 2.3.1.9). Catalysed by acetyl-CoA C-acetyltransferase: thlA_1 (NCTC11432_00391), thlA_2 (NCTC11432_00932), fadI (NCTC11432_03557); acetyl-CoA acyltransferase: fadA.
* (S)-3-Hydroxybutanoyl-CoA <=> Acetoacetyl-CoA. (S)-3-Hydroxybutanoyl-CoA + NAD+ <=> Acetoacetyl-CoA + NADH + H+ (R01975, EC 1.1.1.35). Catalysed by 3-hydroxyacyl-CoA dehydrogenase: fadB2; 3-hydroxyacyl-CoA dehydrogenase: NCTC11432_00428.
* Acetoacetyl-CoA <=> Acetyl-CoA. 2 Acetyl-CoA <=> CoA + Acetoacetyl-CoA (R00238, EC 2.3.1.16, 2.3.1.9). Catalysed by acetyl-CoA C-acetyltransferase: thlA_1, thlA_2, fadI; acetyl-CoA acyltransferase: fadA.
* Hexadecanoic acid <=> Palmitoyl-CoA. ATP + Hexadecanoic acid + CoA <=> AMP + Palmitoyl-CoA + Diphosphate (R01280, EC 6.2.1.3). Catalysed by long-chain-fatty-acid---CoA ligase: NCTC11432_01951, NCTC11432_05165.
* Glutaryl-CoA => Crotonoyl-CoA. Glutaryl-CoA + FAD <=> FADH2 + Crotonoyl-CoA + CO2 (R02487, EC 1.3.8.6). Catalysed by glutaryl-CoA dehydrogenase: NCTC11432_00321, NCTC11432_03062.
* Primary alcohol <=> Aldehyde. Primary alcohol + NAD+ <=> Aldehyde + NADH + H+ (R00623, EC 1.1.1.1). Catalysed by alcohol dehydrogenase: NCTC11432_04453; alcohol dehydrogenase, propanol-preferring: NCTC11432_02032.
* Aldehyde <=> Fatty acid. Aldehyde + NAD+ + H2O <=> Fatty acid + NADH + H+ (R00631, EC 1.2.1.3). Catalysed by aldehyde dehydrogenase (NAD+): NCTC11432_00257, calB (NCTC11432_00978).

Name of this pathway: Fatty acid degradation - Chryseobacterium gleum
KEGG pathway cgle00071
Class: Metabolism > Lipid metabolism

## Modules complete in this genome
* beta-Oxidation, acyl-CoA synthesis (M00086)
